Thyroid hormone synthesis (SMP0063679, PW064661)

Organism: Mus musculus
Category: Metabolite Pathway / Metabolic
Propagated by homology from PW000693

Reactions and transport:
1. 2 Unknown + Hydrogen peroxide => 2 Unknown + 2 Water; enzyme: Thyroid peroxidase; EC 1.11.1.8; in Cytosol
2. Transport: Unknown [Extracellular Space] => Unknown [Cytosol]
3. Transport: Unknown [Cytosol] => Unknown [Endocytic Vesicle]
4. Transport: Unknown [Endocytic Vesicle] => Unknown [Cytosol]
5. Transport: Unknown [Exocytic Vesicle] => Unknown [Cytosol]
6. Transport: Unknown [Nucleus] => Unknown [Exocytic Vesicle]
7. Transport: Unknown [Extracellular Space] => Unknown [Cytosol]
8. Unknown + Iodide + Hydrogen peroxide => Unknown + 2 Water; enzyme: Thyroid peroxidase; EC 1.11.1.8; in Cytosol
9. Unknown + Iodide + Hydrogen peroxide => Unknown + Water; enzyme: Thyroid peroxidase; EC 1.11.1.8; in Cytosol
10. Unknown + Iodide + Hydrogen peroxide => Unknown + 2 Water; enzyme: Thyroid peroxidase; EC 1.11.1.8; in Cytosol
11. Transport: Thyroxine [Cytosol] => Thyroxine [Exocytic Vesicle]
12. Transport: Thyroxine [Endocytic Vesicle] => Thyroxine [Cytosol]
13. Transport: Thyroxine [Exocytic Vesicle] => Thyroxine [Extracellular Space]
14. Transport: Liothyronine [Cytosol] => Liothyronine [Exocytic Vesicle]
15. Transport: Liothyronine [Endocytic Vesicle] => Liothyronine [Cytosol]
16. Transport: Liothyronine [Exocytic Vesicle] => Liothyronine [Extracellular Space]
17. Transport: Iodide [Cytosol] => Iodide [Extracellular Space]
18. Transport: Iodide + Sodium => Iodide [Cytosol] + Sodium [Cytosol]

Linked pathways:
Thyroglobulin secretion via Unknown

Metabolites:
Hydrogen peroxide; Iodide; Liothyronine; Sodium; Thyroxine; Water

Description:
Thyroid hormone synthesis is a process that occurs in the thyroid gland in humans that results in the production of thyroid hormones which regulate many different processes in the body, such as metabolism, temperature regulation and growth/development. Thyroid hormone synthesis begins in the nucleus of a thyroid follicular cell, as thyroglobulin synthesis occurs here and is transported to the endoplasmic reticulum. From there, thyroglobulin transported through endocytosis into the intracellular space, and then transported through exocytosis to the follicle colloid. There, thyroglobulin is joined by iodide that has been transported from the blood, through the thyroid follicular cell and arrived in the the follicle colloid using pendrin, and hydrogen peroxide to be catalyzed by thyroid peroxidase, creating thyroglobulin + iodotyrosine. Then, iodide, hydrogen peroxide and thyroidperoxidase create thyroglobulin + 3,5-diiodo-L-tyrosine. Thyroglobulin+3,5-diiodo-L-tyrosine then joins with hydrogen peroxide and thyroid peroxidase to create thyroglobulin + 2-aminoacrylic acid and thyroglobulin+liothyronine. Thyroglobulin + liothyronine then goes through two processes, the first being its transportation into the cell and undergoing of proteolysis, which is followed by liothyronine being transported into the bloodstream. The second process is thyroglobulin + liothyronine being catalyzed by thyroid peroxidase and resulting in the production of thyroglobulin + thyroxine. Thyroglobulin + thyroxine is then transported back into the cell, undergoes proteolysis, and thyroxine alone is transported back out of the cell and into the bloodstream.

References:
PMID 9344706, PMID 9707574, PMID 15489334, PMID 7916704, PMID 16141072, PMID 8634451, PMID 21183079